Pathway: Legionellosis - Rhinopithecus roxellana (golden snub-nosed monkey)
KEGG pathway rro05134
Organism: Rhinopithecus roxellana (golden snub-nosed monkey) (Eukaryotes > Animals > Mammals > Primates)
Genes are placed on KEGG's reference pathway by orthology. The organism may not use every step.
Class: Human Diseases > Infectious disease: bacterial

Legionellosis is a potentially fatal infectious disease caused by the bacterium Legionella pneumophila and other legionella species. Two distinct clinical and epidemiological syndromes are associated with Legionella species: Legionnaires' disease is the more severe form of the infection, which may involve pneumonia, and Pontiac fever is a milder respiratory illness. The pathogenesis of L. pneumophila is derived from its growth within lung macrophages. One of the L. pneumophila's type IV secretion systems, the Dot/Icm secretion system, is of critical importance for its ability to replicate and to cause disease. The Dot/Icm substrates modulate multiple host cell processes and in particular, redirect trafficking of the L. pneumophila phagosome and mediate its conversion into an ER-derived organelle competent for intracellular bacterial replication. L. pneumophila also manipulates host cell death and survival pathways in a way that allows continued intracellular replication.

Interactions and regulation (reference wiring, genes placed by orthology):
* Key: -> activation, -| inhibition, => induced expression, =| repressed expression, --- binding, -+- dissociation, ..> indirect effect, -/- lost interaction, ... state change.
* C3 --- CR1L/104664179 [CR1]
* APAF1 -> CASP9
* CASP9 -> CASP3/104666783 [CASP3]
* 104661761 [CYC] group (104661761 [CYC], 104679886 [CYC], 104672188 [CYC], 104681924 [CYC], 115898126 [CYC], 115894533 [CYC], 115893266 [CYC], 115893541 [CYC], 115899152 [CYC]) -> CASP9
* C3 --- the complex of ITGAM + ITGB2
* NFKBIA -+- NFKB1/RELA
* EEF1A2 group (EEF1A2, EEF1A1, 104668174 [EEF1A], 104675330 [EEF1A], 104657006 [EEF1A], 115900033 [EEF1A], 115896462 [EEF1A]) -> HSF1
* HSF1 => HSPA8 group (HSPA8, HSPA1L, HSPA6, 115892023 [HSPA1_6_8], 104678130 [HSPA1_6_8])
* Lipopolysaccharide is linked to TLR2 and TLR4 (relation type not given)
* TLR2 -> MYD88
* MYD88 => TNF; IL1B; IL6; IL12A/IL12B; CXCL8; CXCL1 group (CXCL1, 104658884 [CXCL1_2_3], 104654807 [CXCL1_2_3], 104658882 [CXCL1_2_3]) (indirect effect)
* TLR4 -> MYD88
* TLR5 -> MYD88
* NAIP -> CASP7; CASP1/104665273 [CASP1]/104665280 [CASP1] (indirect effect)
* CASP1/104665273 [CASP1]/104665280 [CASP1] -> IL18; IL1B
* CASP1/104665273 [CASP1]/104665280 [CASP1] -> CASP7 (indirect effect)
* the complex of NLRC4 + PYCARD -> CASP1/104665273 [CASP1]/104665280 [CASP1]
* CD14 -> TLR2; TLR4

Genes:
* HSPD1 (104676749): 60 kDa heat shock protein, mitochondrial [K04077; EC 5.6.1.7]
* 104655732: 60 kDa heat shock protein, mitochondrial [K04077; EC 5.6.1.7]
* C3 (104665361): complement C3 [K03990]
* 104664179: complement receptor type 1 isoform X1 [K04011]
* CR1L (104664181): complement component receptor 1-like protein isoform X2 [K04011]
* ITGAM (104661578): integrin alpha-M isoform X1 [K06461]
* ITGB2 (104659958): integrin beta-2 [K06464]
* ARF1 (104672036): ADP-ribosylation factor 1 [K07937]
* 104682395: ADP-ribosylation factor 2-like isoform X1 [K07937]
* RAB1A (104656192): ras-related protein Rab-1A [K07874]
* RAB1B (104664787): ras-related protein Rab-1B [K07875]
* SEC22B (104660334): vesicle-trafficking protein SEC22b [K08517]
* SAR1B (104659802): GTP-binding protein SAR1b isoform X1 [K07953; EC 3.6.5.-]
* SAR1A (104661977): GTP-binding protein SAR1a [K07953; EC 3.6.5.-]
* VCP (104680029): transitional endoplasmic reticulum ATPase isoform X2 [K13525]
* APAF1 (104656342): apoptotic protease-activating factor 1 isoform X1 [K02084]
* 104661761: cytochrome c [K08738]
* 104679886: cytochrome c [K08738]
* 104672188: cytochrome c [K08738]
* 104681924: cytochrome c [K08738]
* 115898126: cytochrome c [K08738]
* 115894533: cytochrome c [K08738]
* 115893266: cytochrome c [K08738]
* 115893541: cytochrome c [K08738]
* 115899152: cytochrome c [K08738]
* CASP9 (104677696): caspase-9 isoform X1 [K04399; EC 3.4.22.62]
* 104666783: caspase-3-like [K02187; EC 3.4.22.56]
* CASP3 (104673791): caspase-3 [K02187; EC 3.4.22.56]
* CASP8 (104671864): caspase-8 isoform X1 [K04398; EC 3.4.22.61]
* BNIP3 (104659742): LOW QUALITY PROTEIN: BCL2/adenovirus E1B 19 kDa protein-interacting protein 3 [K15464]
* BCL2L13 (104676300): bcl-2-like protein 13 isoform X1 [K15485]
* NFKB2 (104656517): nuclear factor NF-kappa-B p100 subunit isoform X3 [K04469]
* NFKBIA (104679802): NF-kappa-B inhibitor alpha [K04734]
* NFKB1 (104662315): nuclear factor NF-kappa-B p105 subunit isoform X1 [K02580]
* RELA (104664815): transcription factor p65 [K04735]
* CLK4 (104661305): dual specificity protein kinase CLK4 isoform X2 [K23561; EC 2.7.12.1]
* CLK1 (104670319): dual specificity protein kinase CLK1 isoform X1 [K23561; EC 2.7.12.1]
* HBS1L (104668098): HBS1-like protein isoform X1 [K14416]
* 104668174: LOW QUALITY PROTEIN: elongation factor 1-alpha 1 [K03231]
* EEF1A2 (104663847): elongation factor 1-alpha 2 [K03231]
* 104675330: elongation factor 1-alpha 1 [K03231]
* EEF1A1 (104669279): elongation factor 1-alpha 1 [K03231]
* 104657006: elongation factor 1-alpha 1 [K03231]
* 115900033: elongation factor 1-alpha 1 [K03231]
* 115896462: elongation factor 1-alpha 1 [K03231]
* HSF1 (104671678): heat shock factor protein 1 isoform X1 [K09414]
* HSPA8 (104656761): heat shock cognate 71 kDa protein [K03283]
* HSPA1L (104659427): heat shock 70 kDa protein 1-like [K03283]
* 115892023: heat shock 70 kDa protein 1-like [K03283]
* 104678130: heat shock 70 kDa protein 1 [K03283]
* HSPA6 (104671954): LOW QUALITY PROTEIN: heat shock 70 kDa protein 6 [K03283]
* EEF1G (104679355): elongation factor 1-gamma [K03233]
* 104657142: elongation factor 1-gamma [K03233]
* 104675324: elongation factor 1-gamma-like [K03233]
* NAIP (104675639): baculoviral IAP repeat-containing protein 1 isoform X1 [K12807]
* CASP7 (104662231): caspase-7 isoform X1 [K04397; EC 3.4.22.60]
* NLRC4 (104681702): LOW QUALITY PROTEIN: NLR family CARD domain-containing protein 4 [K12805]
* PYCARD (104661576): apoptosis-associated speck-like protein containing a CARD [K12799]
* CASP1 (104665271): caspase-1 [K01370; EC 3.4.22.36]
* 104665273: caspase-1-like isoform X1 [K01370; EC 3.4.22.36]
* 104665280: LOW QUALITY PROTEIN: caspase-1-like [K01370; EC 3.4.22.36]
* IL18 (104677356): interleukin-18 isoform X1 [K05482]
* IL1B (104672547): interleukin-1 beta [K04519]
* TLR5 (104661932): toll-like receptor 5 isoform X1 [K10168]
* TLR2 (104677747): toll-like receptor 2 [K10159]
* CD14 (104681766): monocyte differentiation antigen CD14 [K04391]
* TLR4 (104658520): toll-like receptor 4 isoform X2 [K10160]
* MYD88 (104657448): myeloid differentiation primary response protein MyD88 isoform X1 [K04729]
* TNF (104661913): tumor necrosis factor isoform X1 [K03156]
* IL6 (104675233): interleukin-6 isoform X1 [K05405]
* IL12A (104665012): interleukin-12 subunit alpha isoform X1 [K05406]
* IL12B (104669104): interleukin-12 subunit beta [K05425]
* CXCL8 (104658873): LOW QUALITY PROTEIN: interleukin-8 [K10030]
* 104658884: C-X-C motif chemokine 1/2/3 [K05505]
* CXCL1 (104658876): growth-regulated alpha protein [K05505]
* 104654807: C-X-C motif chemokine 1/2/3 [K05505]
* 104658882: C-X-C motif chemokine 1/2/3 [K05505]

Compounds on the reference map, across all species:
Lipopolysaccharide; 1-Phosphatidyl-1D-myo-inositol 4-phosphate

Related pathways:
* Apoptosis; Complement and coagulation cascades; Toll-like receptor signaling pathway
